Protoheme biosynthesis in Actinopolyspora alba

Class: Porphyrin-containing compound metabolism. Proteins placed by automatic annotation (unreviewed entries).

Member: coproporphyrinogen III oxidase (coproporphyrin-forming) (EC 1.3.3.15). Genes: SAMN04487819_107148 (A0A1I1XG72)
  coproporphyrinogen III + 3 O2 = coproporphyrin III + 3 H2O2 [RHEA:43436]
Member: coproporphyrin ferrochelatase (EC 4.99.1.9). Genes: cpfC (SAMN04487819_106263, A0A1I1X2D6)
  Fe-coproporphyrin III + 2 H(+) = coproporphyrin III + Fe(2+) [RHEA:49572]
